Pathway: Integrated stress response (ISR) signaling pathway - Marisediminicola antarctica
KEGG pathway mant04156
Organism: Marisediminicola antarctica (Prokaryotes > Bacteria > Actinomycetota > Marisediminicola)
The steps and any description are KEGG's general ones. This genome's genes are matched to them by orthology.
Class: Cellular Processes > Cell growth and death

Genes:
- BHD05_00790: tRNA-Met [K14230]
- BHD05_07045: tRNA-Met [K14230]
- BHD05_09530: tRNA-Met [K14230]
- BHD05_02700: molecular chaperone DnaK [K04043]
- BHD05_05540: chaperonin GroL [K04077; EC 5.6.1.7]
